Pathway: Carbon fixation pathways in prokaryotes - Metapseudomonas resinovorans
KEGG pathway pre00720
Organism: Metapseudomonas resinovorans (Prokaryotes > Bacteria > other Gammaproteobacteria > Metapseudomonas)
Derived from the reference map by orthology, which does not show that the pathway is active here.
Class: Metabolism > Energy metabolism

Carbon fixation is an important pathway for autotrophs living in various environments. Plants and cyanobacteria fix CO2 as organic compounds using solar energy mainly by the reductive pentose phosphate cycle (also called Calvin cycle, Calvin-Benson cycle, or Calvin-Benson-Bassham cycle). There are, at least, five additional carbon fixation pathways known to exist in autotrophic bacteria and archaea, which differ in reducing compounds, energy source, and oxygen sensitivity of enzymes. (i) The reductive citric acid cycle (Arnon-Buchanan cycle) is found in microaerophiles and anaerobes, such as green sulfur bacteria. In one complete turn of this cycle, four molecules of CO2 are fixed by the enzymes that are sensitive to oxygen, resulting in the production of one molecule of oxaloacetate, which is itself an intermediate of the cycle. (ii) The reductive acetyl-CoA pathway (Wood-Ljungdahl pathway) is found in strictly anaerobic bacteria and archaea (Proteobacteria, Planctomycetes, Spirochaetes, and Euryarchaeota), some of which are methane-forming. A bifunctional enzyme, carbon monoxide dehydrogenase/acetyl-CoA synthase, catalyzes the reactions from CO2 to CO and from CO2 to a methyl group, and then to generate acetyl-CoA. (iii) The 3-hydroxypropionate bicycle is found in some green non-sulphur bacteria of the family Chloroflexaceae. In one complete turn of this bicycle, three molecules of bicarbonate are converted into one molecule of pyruvate. In addition, this bicycle provides the secondary benefit of useful intermediates for biosynthesis: acetyl-CoA, glyoxylate, and succinyl-CoA. (iv) The hydroxypropionate-hydroxybutyrate cycle is found in aerobic Crenarchaeota, Acidianus, Metallosphaera, and Sulfolobales. Some of the intermediates and the carboxylation reactions are the same as in the 3-hydroxypropionate bicycle. One complete turn of this cycle generates two molecules of acetyl-CoA, one of which is reutilized in the the cycle and the other is removed for cell material biosynthesis. (v) The dicarboxylate-hydroxybutyrate cycle was named after its intermediates: succinate (a kind of dicarboxylate) and hydroxybutyrate. This cycle has been found only in Ignicoccus hospitals, a strictly anaerobic hyperthermophilic archaea. Recent genome study suggests that this cycle may exist in Desulfurococcales (to which Ignicoccus belongs) and Thermoproteales (a taxon close to the origin of archaea). The first half of the cycle, from acetyl-CoA to succinate-CoA, corresponds to the reductive citric acid cycle and the latter half of the cycle, from succinate-CoA to two molecules of acetyl-CoA, corresponds to the hydroxypropionate-hydroxybutyrate cycle.

Phosphate acetyltransferase-acetate kinase pathway, acetyl-CoA => acetate (module M00579, complete in this genome):
Step 1: Acetyl-CoA <=> Acetyl phosphate. Acetyl-CoA + Orthophosphate <=> CoA + Acetyl phosphate (R00230, EC 2.3.1.8). Catalysed by phosphate acetyltransferase: PCA10_47780.
Step 2: Acetyl phosphate <=> Acetate. ATP + Acetate <=> ADP + Acetyl phosphate (R00315, EC 2.7.2.1). Catalysed by acetate kinase: ackA (PCA10_47770).

Reductive citrate cycle (Arnon-Buchanan cycle) (module M00173, partly present):
Step 1: Acetyl-CoA => Pyruvate. Reaction R01196 or R10866. No gene is listed for this step.
Step 2: Pyruvate => Phosphoenolpyruvate. ATP + Pyruvate + H2O <=> AMP + Phosphoenolpyruvate + Orthophosphate (R00199, EC 2.7.9.2). Catalysed by pyruvate, water dikinase: ppsA (PCA10_37180).
Step 3: Phosphoenolpyruvate => Oxaloacetate. Orthophosphate + Oxaloacetate <=> H2O + Phosphoenolpyruvate + CO2 (R00345, EC 4.1.1.31). Catalysed by phosphoenolpyruvate carboxylase: ppc (PCA10_45720).
- Alternative to steps 2-3: Pyruvate => Oxaloacetate. ATP + Pyruvate + HCO3- <=> ADP + Orthophosphate + Oxaloacetate (R00344, EC 6.4.1.1). Catalysed by pyruvate carboxylase subunit A: pycA (PCA10_55960); pyruvate carboxylase subunit B: pycB (PCA10_55950).
Step 4: Oxaloacetate => (S)-Malate. (S)-Malate + NAD+ <=> Oxaloacetate + NADH + H+ (R00342, EC 1.1.1.37). Catalysed by malate dehydrogenase: mdh (PCA10_23230).
Step 5: (S)-Malate <=> Fumarate. (S)-Malate <=> Fumarate + H2O (R01082, EC 4.2.1.2). Catalysed by fumarate hydratase, class I: fumA (PCA10_46490); fumarate hydratase, class II: fumC (PCA10_10210), fumC (PCA10_13230).
Step 6: Fumarate <=> Succinate. Quinone + Succinate <=> Hydroquinone + Fumarate (R02164, EC 1.3.5.1). Catalysed by succinate dehydrogenase flavoprotein subunit: sdhA (PCA10_21660); succinate dehydrogenase iron-sulfur subunit: sdhB (PCA10_21670); succinate dehydrogenase cytochrome b subunit: sdhC (PCA10_21640); succinate dehydrogenase membrane anchor subunit: sdhD (PCA10_21650).
Step 7: Succinate => Succinyl-CoA. ATP + Succinate + CoA <=> ADP + Orthophosphate + Succinyl-CoA (R00405, EC 6.2.1.5). Catalysed by succinyl-CoA synthetase alpha subunit: sucD (PCA10_21720); succinyl-CoA synthetase beta subunit: sucC (PCA10_21710).
Step 8: Succinyl-CoA => 2-Oxoglutarate. Reaction R01197. No gene is listed for this step.
Step 9: 2-Oxoglutarate => Isocitrate. Isocitrate + NADP+ <=> 2-Oxoglutarate + CO2 + NADPH + H+ (R00267, EC 1.1.1.42). Catalysed by isocitrate dehydrogenase: icd2 (PCA10_25100), icd (PCA10_25110).
Step 10: Isocitrate => cis-Aconitate. Isocitrate <=> cis-Aconitate + H2O (R01900, EC 4.2.1.3). Catalysed by aconitate hydratase 2 / 2-methylisocitrate dehydratase: acnB (PCA10_27520), acnB (PCA10_36960); aconitate hydratase A / 2-methylisocitrate dehydratase: acnA (PCA10_38140).
Step 11: cis-Aconitate => Citrate. Citrate <=> cis-Aconitate + H2O (R01325, EC 4.2.1.3). Catalysed by aconitate hydratase 2 / 2-methylisocitrate dehydratase: acnB; aconitate hydratase A / 2-methylisocitrate dehydratase: acnA.
Step 12: Citrate => (3S)-Citryl-CoA. Reaction R01322. No gene is listed for this step.
Step 13: (3S)-Citryl-CoA => Oxaloacetate + Acetyl-CoA. Reaction R00354. No gene is listed for this step.

Further reactions:
- Acetyl-CoA => Malonyl-CoA. ATP + Acetyl-CoA + HCO3- <=> ADP + Orthophosphate + Malonyl-CoA (R00742, EC 6.4.1.2). Catalysed by acetyl-CoA carboxylase, biotin carboxylase subunit: accC (PCA10_50940); acetyl-CoA carboxylase carboxyl transferase subunit alpha: accA (PCA10_45180); acetyl-CoA carboxylase carboxyl transferase subunit beta: accD (PCA10_20150); acetyl-CoA carboxylase biotin carboxyl carrier protein: accB (PCA10_50930).
- Acetoacetyl-CoA => Acetyl-CoA. 2 Acetyl-CoA <=> CoA + Acetoacetyl-CoA (R00238, EC 2.3.1.9). Catalysed by acetyl-CoA C-acetyltransferase: fadA (PCA10_22590), PCA10_27910, PCA10_28530, PCA10_32420, PCA10_34770, PCA10_47890, PCA10_48970, PCA10_50540.
- 10-Formyltetrahydrofolate => 5,10-Methenyltetrahydrofolate. 5,10-Methenyltetrahydrofolate + H2O <=> 10-Formyltetrahydrofolate + H+ (R01655, EC 3.5.4.9). Catalysed by methylenetetrahydrofolate dehydrogenase (NADP+) / methenyltetrahydrofolate cyclohydrolase: folD (PCA10_14250), folD (PCA10_14400), folD (PCA10_36880).
- 5,10-Methenyltetrahydrofolate => 5,10-Methylenetetrahydrofolate. 5,10-Methylenetetrahydrofolate + NADP+ <=> 5,10-Methenyltetrahydrofolate + NADPH (R01220, EC 1.5.1.5). Catalysed by methylenetetrahydrofolate dehydrogenase (NADP+) / methenyltetrahydrofolate cyclohydrolase: folD.
- 5,10-Methylenetetrahydrofolate => 5-Methyltetrahydrofolate. 5-Methyltetrahydrofolate + NAD+ <=> 5,10-Methylenetetrahydrofolate + NADH + H+ (R07168, EC 1.5.1.54). Catalysed by methylenetetrahydrofolate reductase (NADH): metF (PCA10_03640).
- Acetate => Acetyl-CoA. ATP + Acetate + CoA <=> AMP + Diphosphate + Acetyl-CoA (R00235, EC 6.2.1.1). Catalysed by acetyl-CoA synthetase: PCA10_22990, PCA10_32440, acs (PCA10_42490), acs (PCA10_48950).

Modules complete in this genome:
- Phosphate acetyltransferase-acetate kinase pathway, acetyl-CoA => acetate (M00579)
